# Clostridium estertheticum CF003

Carbohydrate-active enzymes of this genome, by CAZy family (locus or protein name [GenBank protein]).
Taxonomy ID: 238834
Lineage: cellular organisms; Bacteria; Bacillati; Bacillota; Clostridia; Eubacteriales; Clostridiaceae; Clostridium
Glycoside Hydrolases (GH) in 67 proteins; GlycosylTransferases (GT) in 57 proteins; Polysaccharide Lyases (PL) in 11 proteins; Carbohydrate Esterases (CE) in 13 proteins; Carbohydrate-Binding Modules (CBM) in 14 proteins

GH1 (6): LL037_15145 [WAG63812.1]; LL037_05420 [WAG66580.1]; LL037_10955 [WAG67616.1]; LL037_00535 [WAG65753.1]; LL037_00555 [WAG65757.1]; LL037_00560 [WAG65758.1]
GH2 (2): LL037_14335 [WAG63659.1]; LL037_04960 [WAG66500.1]
GH3 (2): LL037_05930 [WAG66666.1]; LL037_08665 [WAG67999.1]
GH4 (1): LL037_09715 [WAG67390.1]
GH12 (1): LL037_04070 (fragment) [WAG67957.1]
GH13 (6): LL037_21790 (GtfA) (fragment) [WAG65059.1]; LL037_24685 (GlgB) [WAG65591.1]; LL037_06320 [WAG66741.1]; LL037_06190 (GtfA) [WAG66717.1]; LL037_15775 (GtfA) [WAG63930.1]; LL037_16755 (PulA) [WAG64115.1]
GH20 (1): LL037_22585 [WAG65202.1]
GH23 (1): LL037_21030 [WAG64922.1]
GH25 (1): LL037_13000 [WAG68041.1]
GH28 (2): LL037_09785 [WAG67403.1]; LL037_12090 [WAG67832.1]
GH30 (1): LL037_08670 [WAG67186.1]
GH31 (2): LL037_14080 [WAG63613.1]; LL037_14085 [WAG63614.1]
GH32 (2): LL037_21795 (fragment) [WAG65060.1]; LL037_06015 [WAG66682.1]
GH33 (1): LL037_08565 [WAG67166.1]
GH35 (1): LL037_13665 [WAG63536.1]
GH36 (3): LL037_06215 [WAG66721.1]; LL037_25280 [WAG68212.1]; LL037_15760 [WAG63927.1]
GH39 (1): LL037_05885 [WAG66657.1]
GH42 (1): LL037_08830 [WAG67218.1]
GH43 (4): LL037_07515 [WAG66969.1]; LL037_04965 (fragment) [WAG66501.1]; LL037_23540 [WAG65373.1]; LL037_23690 [WAG65398.1]
GH43+CBM91 (1): LL037_23650 [WAG65392.1]
GH51 (1): LL037_23670 [WAG65396.1]
GH53+CBM61 (1): LL037_08860 [WAG67224.1]
GH65 (1): LL037_08955 [WAG67241.1]
GH73 (3): LL037_24515 [WAG65558.1]; LL037_25485 [WAG68233.1]; LL037_25400 [WAG68162.1]
GH78 (1): LL037_05405 (fragment) [WAG67972.1]
GH88 (1): LL037_05005 [WAG66508.1]
GH94 (1): LL037_14530 [WAG63697.1]
GH105 (4): LL037_09235 [WAG67294.1]; LL037_13710 [WAG63543.1]; LL037_07240 [WAG66917.1]; LL037_09780 [WAG67402.1]
GH106 (1): LL037_07220 [WAG66913.1]
GH112 (1): LL037_13715 (GnpA) [WAG63544.1]
GH115 (1): LL037_09745 [WAG67395.1]
GH127 (1): LL037_23695 [WAG65399.1]
GH136+CBM13 (1): LL037_07525 [WAG66971.1]
GH154 (1): LL037_05010 [WAG66509.1]
GHnc (2): LL037_10000 [WAG67443.1]; LL037_19320 [WAG64595.1]
GT1 (2): LL037_05870 [WAG66654.1]; LL037_05805 [WAG66641.1]
GT2 (14): LL037_22450 [WAG65181.1]; LL037_01140 [WAG65872.1]; LL037_22475 [WAG65186.1]; LL037_24365 [WAG65530.1]; LL037_12920 [WAG63396.1]; LL037_24290 [WAG65516.1]; LL037_24285 [WAG65515.1]; LL037_01135 [WAG65871.1]; LL037_01130 [WAG65870.1]; LL037_11360 [WAG67691.1]; LL037_01150 [WAG65874.1]; LL037_22445 [WAG65180.1]; LL037_11350 [WAG67690.1]; LL037_22490 [WAG65189.1]
GT4 (22): LL037_12905 [WAG63393.1]; LL037_04100 (fragment) [WAG66344.1]; LL037_04160 [WAG66356.1]; LL037_17505 [WAG64260.1]; LL037_04105 [WAG66345.1]; LL037_17490 [WAG64257.1]; LL037_24410 [WAG65538.1]; LL037_12925 [WAG63397.1]; LL037_24390 [WAG65534.1]; LL037_17615 [WAG64282.1]; LL037_01115 [WAG65867.1]; LL037_17710 [WAG64300.1]; LL037_04135 [WAG66351.1]; LL037_17460 [WAG68072.1]; LL037_01110 (fragment) [WAG65866.1]; LL037_17480 [WAG64255.1]; LL037_24370 [WAG65531.1]; LL037_24380 (fragment) [WAG65532.1]; LL037_24375 (fragment) [WAG68130.1]; LL037_01080 (fragment) [WAG65860.1]; LL037_12915 [WAG63395.1]; LL037_12895 [WAG63391.1]
GT5 (1): LL037_24670 (GlgA) [WAG65588.1]
GT26 (2): LL037_12900 [WAG63392.1]; LL037_17465 [WAG64253.1]
GT28 (1): LL037_20055 [WAG64734.1]
GT35 (2): LL037_04685 (GlgP) (fragment) [WAG67962.1]; LL037_24665 [WAG68131.1]
GT51 (3): LL037_13835 [WAG63565.1]; LL037_01380 [WAG65918.1]; LL037_17340 [WAG64230.1]
GT84+GH189+GH94 (1): LL037_00485 [WAG65743.1]
GT111 (1): LL037_22500 [WAG65191.1]
GT119 (4): LL037_09105 [WAG67268.1]; LL037_00760 [WAG65797.1]; LL037_20965 (RodA) [WAG64911.1]; LL037_19655 (SpovE) [WAG64659.1]
GT121 (1): LL037_17475 [WAG64254.1]
GT122 (1): LL037_24385 [WAG65533.1]
GTnc (2): LL037_22485 (fragment) [WAG65188.1]; LL037_24350 [WAG65528.1]
PL1+PL9 (1): LL037_13890 [WAG63576.1]
PL4 (1): LL037_07225 [WAG66914.1]
PL9 (4): LL037_24210 [WAG65500.1]; LL037_03530 [WAG66252.1]; LL037_17755 [WAG64307.1]; LL037_04060 [WAG66339.1]
PL10 (1): LL037_24225 (PelA) [WAG65503.1]
PL11 (1): LL037_13685 [WAG68045.1]
PL33 (1): LL037_04980 [WAG66504.1]
PLnc (1): LL037_09220 (fragment) [WAG67291.1]
CE4 (7): LL037_16135 (PdaA) [WAG63997.1]; LL037_23215 (PdaB) [WAG65310.1]; LL037_07290 [WAG66927.1]; LL037_14180 [WAG63631.1]; LL037_22855 [WAG65248.1]; LL037_06290 [WAG66735.1]; LL037_13780 [WAG63554.1]
CE8 (2): LL037_09775 [WAG67401.1]; LL037_01240 [WAG65892.1]
CE9 (1): LL037_23605 (NagA) [WAG68123.1]
CE12 (2): LL037_13720 [WAG63545.1]; LL037_09805 [WAG67407.1]
CBM32+CE12+CE12 (1): LL037_13680 [WAG63538.1]
CBM41+CBM48+GH13 (1): LL037_16820 (PulA) [WAG64127.1]
CBM48+GH13 (1): LL037_15535 [WAG63884.1]
CBM50 (5): LL037_04180 [WAG66360.1]; LL037_04730 [WAG66457.1]; LL037_13775 [WAG63553.1]; LL037_06715 [WAG66819.1]; LL037_21705 [WAG65043.1]
CBM50+CBM50+GH18 (1): LL037_04845 [WAG66478.1]
CBMnc+GH78 (1): LL037_05925 [WAG66665.1]